Oxidative phosphorylation - Cryobacterium arcticum
KEGG pathway cart00190
Organism: Cryobacterium arcticum (Prokaryotes > Bacteria > Actinomycetota > Cryobacterium)
Genes are placed on KEGG's reference pathway by orthology. The organism may not use every step.
Class: Metabolism > Energy metabolism

[Reactions]
  Succinate + Quinone => Fumarate + Hydroquinone. Quinone + Succinate <=> Hydroquinone + Fumarate (R02164, EC 1.3.5.1). Catalysed by succinate dehydrogenase flavoprotein subunit: PA27867_0588; succinate dehydrogenase iron-sulfur subunit: PA27867_0587; succinate dehydrogenase cytochrome b subunit: PA27867_0590; succinate dehydrogenase membrane anchor subunit: PA27867_0589.

[Other genes on the map]
  PA27867_0902: dehydrogenase [K03885; EC 1.6.5.9]
  PA27867_2357: Pyridine nucleotide-disulfide oxidoreductase [K03885; EC 1.6.5.9]
  PA27867_1722: ubiquinol-cytochrome

[Modules complete in this genome]
  Succinate dehydrogenase, prokaryotes (M00149)
  Cytochrome bc1 complex respiratory unit (M00151)
  F-type ATPase, prokaryotes and chloroplasts (M00157)
